# ABC transporters - Brenneria izadpanahii
KEGG pathway biz02010
Organism: Brenneria izadpanahii (Prokaryotes > Bacteria > Enterobacteria > Brenneria)
The steps and any description are KEGG's general ones. This genome's genes are matched to them by orthology.
Class: Environmental Information Processing > Membrane transport

The ATP-binding cassette (ABC) transporters form one of the largest known protein families, and are widespread in bacteria, archaea, and eukaryotes. They couple ATP hydrolysis to active transport of a wide variety of substrates such as ions, sugars, lipids, sterols, peptides, proteins, and drugs. The structure of a prokaryotic ABC transporter usually consists of three components; typically two integral membrane proteins each having six transmembrane segments, two peripheral proteins that bind and hydrolyze ATP, and a periplasmic (or lipoprotein) substrate-binding protein. Many of the genes for the three components form operons as in fact observed in many bacterial and archaeal genomes. On the other hand, in a typical eukaryotic ABC transporter, the membrane spanning protein and the ATP-binding protein are fused, forming a multi-domain protein with the membrane-spanning domain (MSD) and the nucleotide-binding domain (NBD).

Interactions and regulation (reference wiring, genes placed by orthology)
Sulfate/Thiosulfate is linked to the complex of HC231_05600 [cysA] + cysW + cysT (relation type not given).
Orthophosphate is linked to the complex of pstB + pstA + pstC/HC231_06695 [pstC] + pstS/HC231_17630 [pstS] (relation type not given).
Nitrate/Nitrite/Cyanate is linked to the complex of HC231_12735 [nrtC] + ntrB + HC231_12745 [nrtA] (relation type not given).
L-Lysine/L-Arginine/L-Ornithine is linked to the complex of HC231_15550 [argT]/HC231_23650 [argT]/HC231_01600 [argT] + hisQ/HC231_01605 [hisQ] + hisM/HC231_07135 [hisM] + hisP/HC231_01615 [hisP] (relation type not given).
L-Glutamine is linked to the complex of glnQ + glnP + glnH (relation type not given).
Orthophosphoric monoester is linked to the complex of phnC + phnE + phnD (relation type not given).
L-Histidine is linked to the complex of hisP/HC231_01615 [hisP] + hisQ/HC231_01605 [hisQ] + hisM/HC231_07135 [hisM] + HC231_07125 [hisJ] (relation type not given).
Taurine is linked to the complex of tauB + tauC + tauA (relation type not given).
Alkanesulfonate is linked to the complex of ssuB group (ssuB, HC231_15095 [ssuB], HC231_12040 [ssuB], HC231_14340 [ssuB], HC231_14965 [ssuB]) + ssuC group (ssuC, HC231_15100 [ssuC], HC231_12050 [ssuC], HC231_14345 [ssuC], HC231_14960 [ssuC]) + HC231_15090 [ssuA] group (HC231_15090 [ssuA], HC231_15875 [ssuA], HC231_15880 [ssuA], HC231_00115 [ssuA], HC231_12045 [ssuA], HC231_14350 [ssuA]) (relation type not given).
L-Arginine is linked to the complex of artP + artQ + artM + artJ (relation type not given).
L-Glutamate/L-Aspartate is linked to the complex of HC231_16775 [gltL] + HC231_15790 [gltJ]/HC231_16765 [gltJ] + gltK/HC231_15795 [gltK] + HC231_15785 [gltI]/HC231_16760 [gltI]/HC231_13420 [gltI] (relation type not given).
Octopine/Nopaline is linked to the complex of HC231_02020 [occP] + HC231_02030 [occQ]/HC231_06160 [occQ] + HC231_02025 [occM]/HC231_06155 [occM] + HC231_02015 [occT]/HC231_06150 [occT] (relation type not given).
Spermidine/Putrescine is linked to the complex of potA/HC231_16100 [potA] + potB + potC/HC231_16110 [potC] + potD/HC231_16095 [potD] (relation type not given).
Thiamine is linked to the complex of thiQ + thiP + HC231_03475 [thiB] (relation type not given).
Fe3+ is linked to the complex of HC231_20935 [afuC] group (HC231_20935 [afuC], HC231_20960 [afuC], HC231_03090 [afuC], HC231_06350 [afuC]) + HC231_20925 [afuB]/HC231_20965 [afuB]/HC231_06355 [afuB] + HC231_20930 [afuA] group (HC231_20930 [afuA], HC231_20970 [afuA], HC231_03080 [afuA], HC231_06345 [afuA]) (relation type not given).
Molybdate is linked to the complex of modF + modC + modB + modA (relation type not given).
L-Cystine is linked to the complex of HC231_22230 [tcyB] + HC231_22225 [tcyA] (relation type not given).
L-Amino acid is linked to the complex of HC231_01365 [aapP]/HC231_22250 [aapP] + HC231_22245 [aapM]/HC231_01370 [aapM] + HC231_22240 [aapQ]/HC231_01375 [aapQ] + HC231_22235 [aapJ]/HC231_01380 [aapJ] (relation type not given).
L-Cystine is linked to the complex of HC231_07825 [tcyN] + HC231_07835 [tcyM] + HC231_07830 [tcyL] + HC231_07840 [tcyK] (relation type not given).
Lipoprotein is linked to the complex of lolD + lolE/lolC (relation type not given).
Putrescine is linked to the complex of potI + potG + potF + potH (relation type not given).
Lipopolysaccharide is linked to the complex of lptB + lptG + lptF (relation type not given).
Maltose/Maltodextrin is linked to ugpC (relation type not given).
Betaine/Choline/L-Proline is linked to the complex of proV + proW + proX (relation type not given).
Galactose oligosaccharide/Cyclomaltodextrin/Maltodextrin is linked to ugpC (relation type not given).
L-Valine/L-Leucine/L-Isoleucine is linked to the complex of livF/HC231_03400 [livF]/HC231_18825 [livF] + livG/HC231_03395 [livG]/HC231_18820 [livG] + HC231_18815 [livM]/HC231_22750 [livM]/HC231_03390 [livM] + livH/HC231_03385 [livH]/HC231_18810 [livH] + HC231_18805 [livK] group (HC231_18805 [livK], HC231_22740 [livK], HC231_03380 [livK], HC231_04305 [livK]) (relation type not given).
Melibiose/Raffinose/Isomaltotriose is linked to ugpC (relation type not given).
Mannitol/D-Sorbitol is linked to ugpC (relation type not given).
D-Methionine is linked to the complex of metN group (metN, HC231_01870 [metN], HC231_07530 [metN], HC231_08980 [metN], HC231_12560 [metN]) + metI group (metI, HC231_01865 [metI], HC231_07535 [metI], HC231_08985 [metI]) + HC231_15840 [metQ] group (HC231_15840 [metQ], HC231_01875 [metQ], HC231_04680 [metQ], HC231_07525 [metQ], HC231_08975 [metQ], HC231_11425 [metQ], HC231_12565 [metQ]) (relation type not given).
Urea is linked to the complex of HC231_04315 [urtE] + HC231_04320 [urtD] + HC231_04325 [urtC] + HC231_04330 [urtB] + HC231_04335 [urtA] (relation type not given).
Sucrose/Maltose/alpha,alpha-Trehalose is linked to ugpC (relation type not given).
Pectate/D-Galacturonate is linked to the complex of HC231_10270 [togA] + HC231_10275 [togN] + HC231_10280 [togM] + HC231_10265 [togB] (relation type not given).
Oligopeptide is linked to the complex of oppF + HC231_10715 [oppD] + oppB + oppA/HC231_11735 [oppA]/HC231_12085 [oppA] (relation type not given).
Dipeptide/Heme/5-Aminolevulinate is linked to the complex of HC231_00225 [dppF] + dppD + dppC + dppB + HC231_00205 [dppA] group (HC231_00205 [dppA], HC231_03855 [dppA], HC231_04115 [dppA], HC231_14095 [dppA]) (relation type not given).
Glutathione is linked to the complex of gsiA/HC231_00810 [gsiA] + gsiD/HC231_00795 [gsiD]/HC231_07775 [gsiD] + gsiC group (gsiC, HC231_00800 [gsiC], HC231_07770 [gsiC], HC231_14720 [gsiC]) + gsiB/HC231_00805 [gsiB]/HC231_07765 [gsiB] (relation type not given).
Nickel(2+) is linked to the complex of HC231_21225 [nikE] + HC231_21230 [nikD] + HC231_21235 [nikC]/HC231_01580 [nikC] + nikB/HC231_01575 [nikB] + nikA (relation type not given).
Cellobiose is linked to ugpC (relation type not given).
alpha-1,5-L-Arabinobiose/alpha-1,5-L-Arabinotriose/alpha-1,5-L-Arabinotetraose is linked to ugpC (relation type not given).
Chitobiose is linked to ugpC (relation type not given).
Phospholipid is linked to the complex of mlaF + mlaE + mlaC + mlaD + mlaB (relation type not given).
Vitamin B12 is linked to the complex of btuD + btuC + btuF (relation type not given).
Coelichelin/Fe-enterobactin is linked to the complex of fepB + fepD + HC231_03805 [fepC] + fepG (relation type not given).
Fe(III)hydroxamate is linked to the complex of fhuD + fhuB + fhuC (relation type not given).
D-Glucose/D-Mannose is linked to the complex of ugpC + HC231_20985 [gtsC] + HC231_20990 [gtsB] + HC231_20995 [gtsA] (relation type not given).
Adenosine/Inosine/Uridine is linked to the complex of HC231_23040 [bmpA] + HC231_23055 [nupC] + HC231_23045 [nupA] + HC231_23050 [nupB] (relation type not given).
Zinc cation is linked to the complex of znuC + znuB + znuA (relation type not given).
Fe2+/Manganese is linked to the complex of HC231_10330 [sitB] + HC231_10320 [sitD] + HC231_10325 [sitC] + HC231_10335 [sitA] (relation type not given).
L-Arabinose is linked to the complex of HC231_10910 [araG] + araH + HC231_10905 [araF] (relation type not given).
AI-2/D-Ribose/D-Xylose is linked to the complex of rbsA + rbsC + rbsB (relation type not given).
Cobalt ion is linked to the complex of HC231_15995 [cbiQ] + cbiM + HC231_15990 [cbiO] + HC231_16000 [cbiN] (relation type not given).
Nickel is linked to the complex of HC231_15995 [cbiQ] + cbiM + HC231_15990 [cbiO] (relation type not given).
sn-Glycerol 3-phosphate is linked to the complex of HC231_19955 [ugpC]/HC231_22795 [ugpC] + ugpE/HC231_19965 [ugpE] + ugpA/HC231_19970 [ugpA] + ugpB/HC231_19950 [ugpB] (relation type not given).
Inositol 1-phosphate is linked to the complex of HC231_15755 [inoK] + HC231_15760 [inoG] + HC231_15765 [inoF] + HC231_15770 [inoE] (relation type not given).

Genes
HC231_05585: sulfate ABC transporter substrate-binding protein [K23163]
cysT (HC231_05590): sulfate ABC transporter permease subunit CysT [K02046]
cysW (HC231_05595): sulfate ABC transporter permease subunit CysW [K02047]
HC231_05600: sulfate ABC transporter ATP-binding protein [K02045; EC 7.3.2.3]
HC231_12745: ABC transporter substrate-binding protein [K15576]
ntrB (HC231_12740): nitrate ABC transporter permease [K15577]
HC231_12735: ABC transporter ATP-binding protein [K15578; EC 7.3.2.4]
tauA (HC231_15905): taurine ABC transporter substrate-binding protein [K15551]
tauC (HC231_15895): taurine ABC transporter permease TauC [K15552]
tauB (HC231_15900): taurine ABC transporter ATP-binding subunit [K10831; EC 7.6.2.7]
HC231_15090: ABC transporter substrate-binding protein [K15553]
HC231_15875: sulfonate ABC transporter substrate-binding protein [K15553]
HC231_15880: aliphatic sulfonate ABC transporter substrate-binding protein [K15553]
HC231_00115: sulfonate ABC transporter substrate-binding protein [K15553]
HC231_12045: ABC transporter substrate-binding protein [K15553]
HC231_14350: ABC transporter substrate-binding protein [K15553]
HC231_15100: ABC transporter permease subunit [K15554]
ssuC (HC231_15870): aliphatic sulfonate ABC transporter permease SsuC [K15554]
HC231_12050: ABC transporter permease subunit [K15554]
HC231_14345: ABC transporter permease [K15554]
HC231_14960: ABC transporter permease [K15554]
HC231_15095: ABC transporter ATP-binding protein [K15555; EC 7.6.2.14]
ssuB (HC231_15865): aliphatic sulfonates ABC transporter ATP-binding protein [K15555; EC 7.6.2.14]
HC231_12040: ABC transporter ATP-binding protein [K15555; EC 7.6.2.14]
HC231_14340: ABC transporter ATP-binding protein [K15555; EC 7.6.2.14]
HC231_14965: ABC transporter ATP-binding protein [K15555; EC 7.6.2.14]
modA (HC231_16350): molybdate ABC transporter substrate-binding protein [K02020]
modB (HC231_16345): molybdate ABC transporter permease subunit [K02018]
modC (HC231_16340): molybdenum ABC transporter ATP-binding protein ModC [K02017; EC 7.3.2.5]
modF (HC231_16365): molybdate ABC transporter ATP-binding protein ModF [K05776]
HC231_20930: ABC transporter substrate-binding protein [K02012]
HC231_20970: ABC transporter substrate-binding protein [K02012]
HC231_03080: ABC transporter substrate-binding protein [K02012]
HC231_06345: ABC transporter substrate-binding protein [K02012]
HC231_20925: iron ABC transporter permease [K02011]
HC231_20965: iron ABC transporter permease [K02011]
HC231_06355: iron ABC transporter permease [K02011]
HC231_20935: ABC transporter ATP-binding protein [K02010; EC 7.2.2.7]
HC231_20960: ABC transporter ATP-binding protein [K02010; EC 7.2.2.7]
HC231_03090: ABC transporter ATP-binding protein [K02010; EC 7.2.2.7]
HC231_06350: ABC transporter ATP-binding protein [K02010; EC 7.2.2.7]
HC231_03475: thiamine ABC transporter substrate binding subunit [K02064]
thiP (HC231_03470): thiamine/thiamine pyrophosphate ABC transporter permease ThiP [K02063]
thiQ (HC231_03465): thiamine ABC transporter ATP-binding protein ThiQ [K02062; EC 7.6.2.15]
HC231_16095: spermidine/putrescine ABC transporter substrate-binding protein [K11069]
potD (HC231_10010): spermidine/putrescine ABC transporter substrate-binding protein PotD [K11069]
HC231_16110: ABC transporter permease [K11070]
potC (HC231_10015): spermidine/putrescine ABC transporter permease PotC [K11070]
potB (HC231_10020): spermidine/putrescine ABC transporter permease PotB [K11071]
HC231_16100: ABC transporter ATP-binding protein [K11072; EC 7.6.2.11]
potA (HC231_10025): spermidine/putrescine ABC transporter ATP-binding protein PotA [K11072; EC 7.6.2.11]
potF (HC231_04520): spermidine/putrescine ABC transporter substrate-binding protein PotF [K11073]
potF (HC231_09050): spermidine/putrescine ABC transporter substrate-binding protein PotF [K11073]
potI (HC231_04535): putrescine ABC transporter permease PotI [K11074]
potI (HC231_09065): putrescine ABC transporter permease PotI [K11074]
potH (HC231_04530): putrescine ABC transporter permease PotH [K11075]
potH (HC231_09060): putrescine ABC transporter permease PotH [K11075]
potG (HC231_04525): putrescine ABC transporter ATP-binding subunit PotG [K11076; EC 7.6.2.16]
potG (HC231_09055): putrescine ABC transporter ATP-binding subunit PotG [K11076; EC 7.6.2.16]
proX (HC231_04775): glycine betaine/L-proline ABC transporter substrate-binding protein ProX [K02002]
proW (HC231_04780): glycine betaine/L-proline ABC transporter permease ProW [K02001]
proV (HC231_04785): glycine betaine/L-proline ABC transporter ATP-binding protein ProV [K02000; EC 7.6.2.9]
ugpC (HC231_16265): sn-glycerol-3-phosphate ABC transporter ATP-binding protein UgpC [K10112; EC 7.5.2.-]
ugpC (HC231_20980): sn-glycerol-3-phosphate ABC transporter ATP-binding protein UgpC [K10112; EC 7.5.2.-]
ugpC (HC231_12820): sn-glycerol-3-phosphate ABC transporter ATP-binding protein UgpC [K10112; EC 7.5.2.-]
HC231_10265: carbohydrate ABC transporter substrate-binding protein [K10192]
HC231_10280: sugar ABC transporter permease [K10193]
HC231_10275: carbohydrate ABC transporter permease [K10194]
HC231_10270: ABC transporter ATP-binding protein [K10195]
mlaC (HC231_21930): phospholipid-binding protein MlaC [K07323]
mlaD (HC231_21935): outer membrane lipid asymmetry maintenance protein MlaD [K02067]
mlaE (HC231_21940): lipid asymmetry maintenance ABC transporter permease subunit MlaE [K02066]
mlaB (HC231_21925): lipid asymmetry maintenance protein MlaB [K07122]
mlaF (HC231_21945): phospholipid ABC transporter ATP-binding protein MlaF [K02065]
HC231_23040: BMP family ABC transporter substrate-binding protein [K07335]
HC231_23050: ABC transporter permease [K23535]
HC231_23055: ABC transporter permease [K23536]
HC231_23045: ABC transporter ATP-binding protein [K23537]
HC231_20995: carbohydrate ABC transporter substrate-binding protein [K17315]
HC231_20990: sugar ABC transporter permease [K17316]
HC231_20985: carbohydrate ABC transporter permease [K17317]
rbsB (HC231_23345): ribose ABC transporter substrate-binding protein RbsB [K10439]
rbsC (HC231_23350): ribose ABC transporter permease [K10440]
rbsA (HC231_23355): ribose ABC transporter ATP-binding protein RbsA [K10441; EC 7.5.2.7]
rbsD (HC231_23360): D-ribose pyranase [K06726; EC 5.4.99.62]
HC231_10905: arabinose ABC transporter substrate-binding protein [K10537]
araH (HC231_10915): L-arabinose ABC transporter permease AraH [K10538]
HC231_10910: L-arabinose ABC transporter ATP-binding protein AraG [K10539; EC 7.5.2.12]
HC231_15770: extracellular solute-binding protein [K17237]
HC231_15765: sugar ABC transporter permease [K17238]
HC231_15760: carbohydrate ABC transporter permease [K17239]
HC231_15755: ABC transporter ATP-binding protein [K17240]
HC231_19950: ABC transporter substrate-binding protein [K05813]
ugpB (HC231_22780): sn-glycerol-3-phosphate ABC transporter substrate-binding protein UgpB [K05813]
HC231_19970: sugar ABC transporter permease [K05814]
ugpA (HC231_22785): sn-glycerol-3-phosphate ABC transporter permease UgpA [K05814]
HC231_19965: carbohydrate ABC transporter permease [K05815]
ugpE (HC231_22790): sn-glycerol-3-phosphate ABC transporter permease UgpE [K05815]
HC231_19955: ABC transporter ATP-binding protein [K05816; EC 7.6.2.10]
HC231_22795: sn-glycerol-3-phosphate import ATP-binding protein UgpC [K05816; EC 7.6.2.10]
HC231_17630: PstS family phosphate ABC transporter substrate-binding protein [K02040]
pstS (HC231_23495): phosphate ABC transporter substrate-binding protein PstS [K02040]
pstC (HC231_23500): phosphate ABC transporter permease PstC [K02037]
HC231_06695: ABC transporter permease subunit [K02037]
pstA (HC231_23505): phosphate ABC transporter permease PstA [K02038]
pstA (HC231_06700): phosphate ABC transporter permease PstA [K02038]
pstB (HC231_23510): phosphate ABC transporter ATP-binding protein PstB [K02036; EC 7.3.2.1]
pstB (HC231_06705): phosphate ABC transporter ATP-binding protein [K02036; EC 7.3.2.1]
phnD (HC231_03505): phosphate/phosphite/phosphonate ABC transporter substrate-binding protein [K02044]
phnE (HC231_03490): phosphonate ABC transporter, permease protein PhnE [K02042]
phnE (HC231_03495): phosphonate ABC transporter, permease protein PhnE [K02042]
phnC (HC231_03500): phosphonate ABC transporter ATP-binding protein [K02041; EC 7.3.2.2]
HC231_15550: transporter substrate-binding domain-containing protein [K10013]
HC231_23650: ABC transporter substrate-binding protein [K10013]
HC231_01600: transporter substrate-binding domain-containing protein [K10013]
hisM (HC231_01610): histidine ABC transporter permease HisM [K10015]
HC231_07135: ABC transporter permease [K10015]
HC231_01605: ABC transporter permease subunit [K10016]
hisQ (HC231_07130): histidine ABC transporter permease HisQ [K10016]
HC231_01615: ATP-binding cassette domain-containing protein [K10017; EC 7.4.2.1]
hisP (HC231_06145): histidine ABC transporter ATP-binding protein HisP [K10017; EC 7.4.2.1]
hisP (HC231_07140): histidine ABC transporter ATP-binding protein HisP [K10017; EC 7.4.2.1]
HC231_07125: transporter substrate-binding domain-containing protein [K10014]
glnH (HC231_13970): glutamine ABC transporter substrate-binding protein GlnH [K10036]
glnP (HC231_13975): glutamine ABC transporter permease GlnP [K10037]
glnQ (HC231_13980): glutamine ABC transporter ATP-binding protein GlnQ [K10038; EC 7.4.2.1]
artJ (HC231_09080): arginine ABC transporter substrate-binding protein [K09996]
artJ (HC231_09095): arginine ABC transporter substrate-binding protein [K09997]
artM (HC231_09085): arginine ABC transporter permease ArtM [K09998]
artQ (HC231_09090): arginine ABC transporter permease ArtQ [K09999]
artP (HC231_09100): arginine ABC transporter ATP-binding protein ArtP [K10000; EC 7.4.2.1]
HC231_15785: transporter substrate-binding domain-containing protein [K10001]
HC231_16760: glutamate/aspartate ABC transporter substrate-binding protein [K10001]
HC231_13420: glutamate/aspartate ABC transporter substrate-binding protein [K10001]
HC231_15795: ABC transporter permease subunit [K10002]
gltK (HC231_16770): glutamate/aspartate ABC transporter permease GltK [K10002]
HC231_15790: amino acid ABC transporter permease [K10003]
HC231_16765: amino acid ABC transporter permease [K10003]
HC231_16775: amino acid ABC transporter ATP-binding protein [K10004; EC 7.4.2.1]
HC231_02015: transporter substrate-binding domain-containing protein [K10018]
HC231_06150: transporter substrate-binding domain-containing protein [K10018]
HC231_02025: ABC transporter permease [K10019]
HC231_06155: ABC transporter permease [K10019]
HC231_02030: ABC transporter permease subunit [K10020]
HC231_06160: ABC transporter permease subunit [K10020]
HC231_02020: ATP-binding cassette domain-containing protein [K10021; EC 7.4.2.1]
HC231_22235: amino acid ABC transporter substrate-binding protein [K09969]
HC231_01380: amino acid ABC transporter substrate-binding protein [K09969]
HC231_22240: amino acid ABC transporter permease [K09970]
HC231_01375: ABC transporter permease subunit [K09970]
HC231_22245: amino acid ABC transporter permease [K09971]
HC231_01370: amino acid ABC transporter permease [K09971]
HC231_01365: amino acid ABC transporter ATP-binding protein [K09972; EC 7.4.2.1]
HC231_22250: amino acid ABC transporter ATP-binding protein [K09972; EC 7.4.2.1]
HC231_22225: amino acid ABC transporter substrate-binding protein [K02424]
HC231_22230: amino acid ABC transporter permease [K10009]
HC231_07840: transporter substrate-binding domain-containing protein [K16957]
HC231_07830: amino acid ABC transporter permease [K16958]
HC231_07835: amino acid ABC transporter permease [K16959]
HC231_07825: amino acid ABC transporter ATP-binding protein [K16960; EC 7.4.2.1]
HC231_18805: ABC transporter substrate-binding protein [K01999]
HC231_22740: branched-chain amino acid ABC transporter substrate-binding protein [K01999]
HC231_03380: ABC transporter substrate-binding protein [K01999]
HC231_04305: transporter substrate-binding domain-containing protein [K01999]
livH (HC231_22745): high-affinity branched-chain amino acid ABC transporter permease LivH [K01997]
HC231_03385: branched-chain amino acid ABC transporter permease [K01997]
HC231_18810: branched-chain amino acid ABC transporter permease [K01997]
HC231_18815: branched-chain amino acid ABC transporter permease [K01998]
HC231_22750: high-affinity branched-chain amino acid ABC transporter permease LivM [K01998]
HC231_03390: branched-chain amino acid ABC transporter permease [K01998]
livG (HC231_22755): high-affinity branched-chain amino acid ABC transporter ATP-binding protein LivG [K01995]
HC231_03395: ABC transporter ATP-binding protein [K01995]
HC231_18820: ABC transporter ATP-binding protein [K01995]
livF (HC231_22760): high-affinity branched-chain amino acid ABC transporter ATP-binding protein LivF [K01996]
HC231_03400: ABC transporter ATP-binding protein [K01996]
HC231_18825: ABC transporter ATP-binding protein [K01996]
HC231_15840: metal ABC transporter substrate-binding protein [K02073]
HC231_01875: methionine-binding protein [K02073]
HC231_04680: MetQ/NlpA family lipoprotein [K02073]
HC231_07525: ABC transporter substrate-binding protein [K02073]
HC231_08975: metal ABC transporter substrate-binding protein [K02073]
HC231_11425: metal ABC transporter substrate-binding protein [K02073]
HC231_12565: MetQ/NlpA family ABC transporter substrate-binding protein [K02073]
HC231_01865: ABC transporter permease [K02072]
metI (HC231_04685): methionine ABC transporter permease MetI [K02072]
HC231_07535: ABC transporter permease [K02072]
HC231_08985: ABC transporter permease [K02072]
HC231_01870: ATP-binding cassette domain-containing protein [K02071]
metN (HC231_04690): methionine ABC transporter ATP-binding protein MetN [K02071]
HC231_07530: ATP-binding cassette domain-containing protein [K02071]
HC231_08980: methionine ABC transporter ATP-binding protein [K02071]
HC231_12560: ATP-binding cassette domain-containing protein [K02071]
HC231_04335: urea ABC transporter substrate-binding protein [K11959]
HC231_04330: branched-chain amino acid ABC transporter permease [K11960]
HC231_04325: ABC transporter permease [K11961]
HC231_04320: ABC transporter ATP-binding protein [K11962]
HC231_04315: ABC transporter ATP-binding protein [K11963]
oppA (HC231_10695): oligopeptide ABC transporter substrate-binding protein OppA [K15580]
oppA (HC231_10700): oligopeptide ABC transporter substrate-binding protein OppA [K15580]
HC231_11735: peptide ABC transporter substrate-binding protein [K15580]
HC231_12085: oligopeptide ABC transporter substrate-binding protein OppA [K15580]
oppB (HC231_10705): oligopeptide ABC transporter permease OppB [K15581]
HC231_10715: ABC transporter ATP-binding protein [K15583]
oppF (HC231_10720): murein tripeptide/oligopeptide ABC transporter ATP binding protein OppF [K10823]
HC231_00205: ABC transporter substrate-binding protein [K12368]
HC231_03855: ABC transporter substrate-binding protein [K12368]
HC231_04115: ABC transporter substrate-binding protein [K12368]
HC231_14095: ABC transporter substrate-binding protein [K12368]
dppB (HC231_00210): dipeptide ABC transporter permease DppB [K12369]
dppC (HC231_00215): dipeptide ABC transporter permease DppC [K12370]
dppD (HC231_00220): dipeptide ABC transporter ATP-binding protein [K12371]
HC231_00225: ABC transporter ATP-binding protein [K12372]
sapA (HC231_11935): peptide ABC transporter substrate-binding protein SapA [K19226]
sapB (HC231_11940): peptide ABC transporter permease SapB [K19227]
sapC (HC231_11945): peptide ABC transporter permease SapC [K19228]
sapD (HC231_11950): peptide ABC transporter ATP-binding protein SapD [K19229]
sapF (HC231_11955): peptide ABC transporter ATP-binding protein SapF [K19230]
nikA (HC231_21245): nickel ABC transporter, nickel/metallophore periplasmic binding protein [K15584]
nikA (HC231_01570): nickel ABC transporter, nickel/metallophore periplasmic binding protein [K15584]
nikB (HC231_21240): nickel ABC transporter permease subunit NikB [K15585]
HC231_01575: ABC transporter permease subunit [K15585]
HC231_21235: ABC transporter permease subunit [K15586]
HC231_01580: ABC transporter permease subunit [K15586]
HC231_21230: ABC transporter ATP-binding protein [K15587; EC 7.2.2.11]
HC231_21225: ABC transporter ATP-binding protein [K10824; EC 7.2.2.11]
HC231_00805: glutathione ABC transporter substrate-binding protein [K13889]
HC231_07765: glycosyl transferase [K13889]
gsiB (HC231_14385): glutathione ABC transporter substrate-binding protein GsiB [K13889]
HC231_00800: ABC transporter permease subunit [K13890]
HC231_07770: ABC transporter permease [K13890]
gsiC (HC231_14380): glutathione ABC transporter permease GsiC [K13890]
HC231_14720: ABC transporter permease [K13890]
HC231_00795: ABC transporter permease subunit [K13891]
gsiD (HC231_14375): glutathione ABC transporter permease GsiD [K13891]
HC231_07775: ABC transporter permease [K13891]
HC231_00810: ABC transporter ATP-binding protein [K13892]
gsiA (HC231_14390): glutathione ABC transporter ATP-binding protein GsiA [K13892]
HC231_08820: ABC transporter substrate-binding protein [K13893]
HC231_08815: microcin C ABC transporter permease YejB [K13894]
HC231_08810: ABC transporter permease subunit [K13895]
yejF (HC231_08805): microcin C ABC transporter ATP-binding protein YejF [K13896]
fepB (HC231_03820): Fe2+-enterobactin ABC transporter substrate-binding protein [K23185]
fepD (HC231_03815): Fe(3+)-siderophore ABC transporter permease [K23186]
fepG (HC231_03810): iron-enterobactin ABC transporter permease [K23187]
HC231_03805: ABC transporter ATP-binding protein [K23188; EC 7.2.2.17, 7.2.2.-]
fhuD (HC231_15410): Fe(3+)-hydroxamate ABC transporter substrate-binding protein FhuD [K23227]
fhuB (HC231_15405): Fe(3+)-hydroxamate ABC transporter permease FhuB [K23228]
fhuC (HC231_15415): Fe3+-hydroxamate ABC transporter ATP-binding protein FhuC [K10829; EC 7.2.2.16]
btuF (HC231_05560): vitamin B12 ABC transporter substrate-binding protein BtuF [K06858]
btuC (HC231_13350): vitamin B12 ABC transporter permease BtuC [K06073]
btuD (HC231_13340): vitamin B12 ABC transporter ATP-binding protein BtuD [K06074; EC 7.6.2.8]
znuA (HC231_09645): zinc ABC transporter substrate-binding protein ZnuA [K09815]
znuB (HC231_09635): zinc ABC transporter permease subunit ZnuB [K09816]
znuC (HC231_09640): zinc ABC transporter ATP-binding protein ZnuC [K09817; EC 7.2.2.20]
HC231_10335: metal ABC transporter substrate-binding protein [K11604]
HC231_10325: metal ABC transporter permease [K11605]
HC231_10320: metal ABC transporter permease [K11606]
HC231_10330: manganese/iron ABC transporter ATP-binding protein [K11607]
HC231_16000: energy-coupling factor ABC transporter substrate-binding protein [K02009]
cbiM (HC231_16005): cobalt ECF transporter S component CbiM [K02007]
HC231_15995: energy-coupling factor ABC transporter transmembrane protein [K02008]
HC231_15990: ATP-binding cassette domain-containing protein [K02006]
lolE (HC231_13370): lipoprotein-releasing ABC transporter permease subunit LolE [K09808]
lolC (HC231_13380): lipoprotein-releasing ABC transporter permease subunit LolC [K09808]
lolD (HC231_13375): lipoprotein-releasing ABC transporter ATP-binding protein LolD [K09810; EC 7.6.2.-]
lptF (HC231_21455): LPS export ABC transporter permease LptF [K07091]
lptG (HC231_21460): LPS export ABC transporter permease LptG [K11720]
lptB (HC231_21975): LPS export ABC transporter ATP-binding protein [K06861; EC 7.5.2.5]
ftsX (HC231_22725): cell division protein FtsX [K09811]
ftsE (HC231_22720): cell division ATP-binding protein FtsE [K09812]
HC231_02775: ABC transporter ATP-binding protein [K14698; EC 7.-.-.-]
HC231_07510: ABC transporter ATP-binding protein [K14698; EC 7.-.-.-]
HC231_02780: ABC transporter ATP-binding protein [K14699; EC 7.-.-.-]
HC231_07505: ABC transporter ATP-binding protein [K14699; EC 7.-.-.-]
msbA (HC231_09370): lipid A ABC transporter ATP-binding protein/permease MsbA [K11085; EC 7.5.2.6]
HC231_17395: SmdB family multidrug efflux ABC transporter permease/ATP-binding protein [K18890]
HC231_14260: ABC transporter ATP-binding protein [K24821]
HC231_05845: type I secretion system permease/ATPase [K12541]
HC231_02750: type I secretion system permease/ATPase [K12536]
cydC (HC231_09150): cysteine/glutathione ABC transporter ATP-binding protein/permease CydC [K16012]
cydD (HC231_09155): cysteine/glutathione ABC transporter permease/ATP-binding protein CydD [K16013]
HC231_15350: ABC transporter ATP-binding protein/permease [K02471]
HC231_20080: ABC transporter ATP-binding protein/permease [K02471]
